Pathway: Sulfur metabolism - Cellulomonas fengjieae
KEGG pathway cfen00920
Organism: Cellulomonas fengjieae (Prokaryotes > Bacteria > Actinomycetota > Cellulomonas)
Derived from the reference map by orthology, which does not show that the pathway is active here.
Class: Metabolism > Energy metabolism

[Cysteine biosynthesis, serine => cysteine (module M00021, complete in this genome)]
1. L-Serine => O-Acetyl-L-serine. L-Serine + Acetyl-CoA <=> O-Acetyl-L-serine + CoA (R00586, EC 2.3.1.30). Catalysed by serine O-acetyltransferase: cysE (KG102_05990).
2. O-Acetyl-L-serine + Hydrogen sulfide => L-Cysteine. O-Acetyl-L-serine + Hydrogen sulfide <=> L-Cysteine + Acetate (R00897, EC 2.5.1.47). Catalysed by cysteine synthase: cysK (KG102_05995).

[Assimilatory sulfate reduction, sulfate => H2S (module M00176, partly present)]
1. Sulfate <=> Adenylyl sulfate. ATP + Sulfate <=> Diphosphate + Adenylyl sulfate (R00529, EC 2.7.7.4). Catalysed by sulfate adenylyltransferase subunit 1: KG102_09940; sulfate adenylyltransferase subunit 2: cysD (KG102_09935).
2. Adenylyl sulfate => 3'-Phosphoadenylyl sulfate. Reaction R00509. No gene is listed for this step.
3. 3'-Phosphoadenylyl sulfate => Sulfite. Thioredoxin + 3'-Phosphoadenylyl sulfate <=> Thioredoxin disulfide + Sulfite + Adenosine 3',5'-bisphosphate (R02021, EC 1.8.4.8). Catalysed by phosphoadenosine phosphosulfate reductase: KG102_09930.
4. Sulfite <=> Hydrogen sulfide. Hydrogen sulfide + 6 Oxidized ferredoxin + 3 H2O <=> Sulfite + 6 Reduced ferredoxin + 6 H+ (R00859, EC 1.8.7.1). Catalysed by sulfite reductase (ferredoxin): KG102_09920.

[Further reactions]
Thiosulfate => Tetrathionate. 2 Thiosulfate + Decylubiquinone <=> Tetrathionate + Decylubiquinol (R07177, EC 1.8.5.2). Catalysed by thiosulfate dehydrogenase (quinone) large subunit: KG102_08100.
O-Succinyl-L-homoserine + Hydrogen sulfide => Succinate + L-Homocysteine. O-Succinyl-L-homoserine + Hydrogen sulfide <=> L-Homocysteine + Succinate (R01288, EC 2.5.1.48, 2.5.1.-). Catalysed by cystathionine gamma-synthase: KG102_03270, KG102_11645; O-succinylhomoserine sulfhydrylase: KG102_14810.
Thiosulfate => Sulfite. Thiosulfate + Cyanide ion <=> Sulfite + Thiocyanate (R01931, EC 2.8.1.1). Catalysed by thiosulfate/3-mercaptopyruvate sulfurtransferase: KG102_13175.
L-Homoserine => O-Succinyl-L-homoserine. Succinyl-CoA + L-Homoserine <=> CoA + O-Succinyl-L-homoserine (R01777, EC 2.3.1.46). Catalysed by homoserine O-acetyltransferase/O-succinyltransferase: KG102_01685.
Alkanesulfonate => Sulfite. Alkanesulfonate + Reduced FMN + Oxygen <=> Aldehyde + FMN + Sulfite + H2O (R07210, EC 1.14.14.5). Catalysed by FMN reductase: KG102_14295.
Methanesulfonic acid => Sulfite. Methanesulfonic acid + Reduced FMN + Oxygen <=> FMN + Sulfite + H2O + Formaldehyde (R10206, EC 1.14.14.34, 1.14.14.5). Catalysed by FMN reductase: KG102_14295.

[Other genes on the map]
KG102_05960: aliphatic sulfonate ABC transporter substrate-binding protein [K15553]
KG102_08005: ABC transporter substrate-binding protein [K15553]
KG102_05955: ABC transporter permease [K15554]
KG102_07995: ABC transporter permease [K15554]
KG102_05965: ABC transporter ATP-binding protein [K15555; EC 7.6.2.14]
KG102_08000: ABC transporter ATP-binding protein [K15555; EC 7.6.2.14]

[Modules complete in this genome]
Cysteine biosynthesis, serine => cysteine (M00021)
